A KEGG organism pathway
Organism: Streptococcus urinalis (Prokaryotes > Bacteria > Bacilli > Streptococcus)
Genes are placed on KEGG's reference pathway by orthology. The organism may not use every step.

## Reaction sequence 1
Step 1: D-Glucose 1-phosphate => dTDP-glucose. dTTP + D-Glucose 1-phosphate <=> Diphosphate + dTDP-glucose (R02328, EC 2.7.7.24). Catalysed by glucose-1-phosphate thymidylyltransferase: rmlA (NCTC13766_01378).
Step 2: dTDP-glucose => dTDP-4-oxo-6-deoxy-D-glucose. dTDP-glucose <=> dTDP-4-oxo-6-deoxy-D-glucose + H2O (R06513, EC 4.2.1.46). Catalysed by dTDP-glucose 4,6-dehydratase: rmlB (NCTC13766_01376).
Step 3: dTDP-4-oxo-6-deoxy-D-glucose <=> dTDP-4-dehydro-beta-L-rhamnose (R06514, EC 5.1.3.13). Catalysed by dTDP-4-dehydrorhamnose 3,5-epimerase: rfbC (NCTC13766_00992), rmlC (NCTC13766_01377).
Step 4: dTDP-4-dehydro-beta-L-rhamnose => dTDP-L-rhamnose. dTDP-L-rhamnose + NADP+ <=> dTDP-4-dehydro-beta-L-rhamnose + NADPH + H+ (R02777, EC 1.1.1.133). Catalysed by dTDP-4-dehydrorhamnose reductase: strL (NCTC13766_01404).

## Further reactions
- D-Glucose 1-phosphate <=> D-Glucose 6-phosphate (R08639, EC 5.4.2.2). Catalysed by phosphoglucomutase: pgcA_2 (NCTC13766_01213).
- 1D-myo-Inositol 3-phosphate => myo-Inositol. 1D-myo-Inositol 3-phosphate + H2O <=> myo-Inositol + Orthophosphate (R01187, EC 3.1.3.25). Catalysed by myo-inositol-1(or 4)-monophosphatase: suhB (NCTC13766_01232).
- D-Glucose => D-Glucose 6-phosphate. ATP + D-Glucose <=> ADP + D-Glucose 6-phosphate (R00299, EC 2.7.1.2). Catalysed by glucokinase: glcK (NCTC13766_00537).

This pathway is Streptomycin biosynthesis - Streptococcus urinalis.
KEGG pathway surn00521
Class: Metabolism > Biosynthesis of other secondary metabolites

## Modules complete in this genome
- dTDP-L-Rha biosynthesis, Glc-1P => dTDP-L-Rha (M00793)
